# Cell wall organisation > cellulose > cellulose synthase complex (CSC) > CSC components

Organism: Acer truncatum
Source: MapMan bin assignment (PLAZA 5.0)

Cell wall organisation > cellulose > cellulose synthase complex (CSC) > CSC components > cellulose synthase (CesA) (11):
Atru.chr7.2272, Atru.chr11.2624, Atru.chr10.1585, Atru.chr1.1071, Atru.chr11.2626, Atru.BG.52.p, Atru.chr7.2392, Atru.BG.244.p, Atru.BG.22.p, Atru.BG.97.p, Atru.chr13.2073

Cell wall organisation > cellulose > cellulose synthase complex (CSC) > CSC components > class-A endo-1,4-beta-glucanase (KOR) (3):
- Atru.chr2.90
- Atru.chr10.131_Atru.chr10.127_Atru.chr10.128
- Atru.chr6.27

Identifier: 21.1.1.1
Parent bin: Cell wall organisation > cellulose > cellulose synthase complex (CSC)
Child terms with annotated genes: Cell wall organisation > cellulose > cellulose synthase complex (CSC) > CSC components > cellulose synthase (CesA) (11); Cell wall organisation > cellulose > cellulose synthase complex (CSC) > CSC components > class-A endo-1,4-beta-glucanase (KOR) (3)
